Peptidoglycan biosynthesis in Pseudomonas frederiksbergensis

Class: Cell wall biogenesis. Proteins placed by automatic annotation (unreviewed entries).

Member: D-alanine--D-alanine ligase (EC 6.3.2.4). Genes: ddl (BLL42_18470, A0A1J0EP42), ddl (BK666_25760, A0A423JSW9), ddl (BK666_08565, A0A423K9E6)
  2 D-alanine + ATP = D-alanyl-D-alanine + ADP + phosphate + H(+) [RHEA:11224]
Member: UDP-N-acetylmuramate dehydrogenase (EC 1.3.1.98). Genes: murB (BLL42_05415, A0A1J0EGM3), murB (BK666_13190, A0A423K3R1)
  UDP-N-acetyl-alpha-D-muramate + NADP(+) = UDP-N-acetyl-3-O-(1-carboxyvinyl)-alpha-D-glucosamine + NADPH + H(+) [RHEA:12248]
Member: glutamate racemase (EC 5.1.1.3). Genes: murI (BLL42_17995, A0A1J0EN17), murI (BK666_08190, A0A423K910)
  L-glutamate = D-glutamate [RHEA:12813]
Member: UDP-N-acetylmuramoyl-L-alanine--D-glutamate ligase (EC 6.3.2.9). Genes: murD (BLL42_18450, A0A1J0EP63), murD (BK666_08545, A0A423K978)
  UDP-N-acetyl-alpha-D-muramoyl-L-alanine + D-glutamate + ATP = UDP-N-acetyl-alpha-D-muramoyl-L-alanyl-D-glutamate + ADP + phosphate + H(+) [RHEA:16429]
Member: UDP-N-acetylglucosamine 1-carboxyvinyltransferase (EC 2.5.1.7). Genes: murA (BLL42_09065, A0A1J0EJ82), murA (BK666_30890, A0A423JIX2)
  phosphoenolpyruvate + UDP-N-acetyl-alpha-D-glucosamine = UDP-N-acetyl-3-O-(1-carboxyvinyl)-alpha-D-glucosamine + phosphate [RHEA:18681]
Member: UDP-N-acetylmuramate--L-alanine ligase (EC 6.3.2.8). Genes: murC (BLL42_18465, A0A1J0ENT3), murC (BK666_08560, A0A423K982)
  UDP-N-acetyl-alpha-D-muramate + L-alanine + ATP = UDP-N-acetyl-alpha-D-muramoyl-L-alanine + ADP + phosphate + H(+) [RHEA:23372]
Member: UDP-N-acetylmuramoyl-L-alanyl-D-glutamate--2,6-diaminopimelate ligase (EC 6.3.2.13). Genes: murE (BLL42_18435, A0A1J0ENG1), murE (BK666_08530, A0A423K9D9)
  UDP-N-acetyl-alpha-D-muramoyl-L-alanyl-D-glutamate + meso-2,6-diaminopimelate + ATP = UDP-N-acetyl-alpha-D-muramoyl-L-alanyl-gamma-D-glutamyl-meso-2,6-diaminopimelate + ADP + phosphate + H(+) [RHEA:23676]
Member: peptidoglycan glycosyltransferase (EC 2.4.99.28). Genes: mrdB (BLL42_10625, A0A1J0EJV7), BLL42_11835 (A0A1J0EK03), mtgA (BLL42_15585, A0A1J0EMF3), BLL42_17725 (A0A1J0EN60), ftsW (BLL42_18455, A0A1J0EN93), BLL42_19110 (A0A1J0ENT6), BLL42_10060 (A0A1J0ESS3), BK666_26260 (A0A423JSP9), BK666_16340 (A0A423K225), mrdB (BK666_12110, A0A423K5K6), mtgA (BK666_11735, A0A423K764), ftsW (BK666_08550, A0A423K979), BK666_09465 (A0A423K9U1)
  [GlcNAc-(1->4)-Mur2Ac(oyl-L-Ala-gamma-D-Glu-L-Lys-D-Ala-D-Ala)](n)-di-trans,octa-cis-undecaprenyl diphosphate + beta-D-GlcNAc-(1->4)-Mur2Ac(oyl-L-Ala-gamma-D-Glu-L-Lys-D-Ala-D-Ala)-di-trans,octa-cis-undecaprenyl diphosphate = [GlcNAc-(1->4)-Mur2Ac(oyl-L-Ala-gamma-D-Glu-L-Lys-D-Ala-D-Ala)](n+1)-di-trans,octa-cis-undecaprenyl diphosphate + di-trans,octa-cis-undecaprenyl diphosphate + H(+) [RHEA:23708]
Member: UDP-N-acetylmuramoyl-tripeptide--D-alanyl-D-alanine ligase (EC 6.3.2.10). Genes: murF (BLL42_18440, A0A1J0ENA5), murF (BK666_08535, A0A423K995)
  D-alanyl-D-alanine + UDP-N-acetyl-alpha-D-muramoyl-L-alanyl-gamma-D-glutamyl-meso-2,6-diaminopimelate + ATP = UDP-N-acetyl-alpha-D-muramoyl-L-alanyl-gamma-D-glutamyl-meso-2,6-diaminopimeloyl-D-alanyl-D-alanine + ADP + phosphate + H(+) [RHEA:28374]
Member: phospho-N-acetylmuramoyl-pentapeptide-transferase (EC 2.7.8.13). Genes: mraY (BLL42_18445, A0A1J0ENW0), mraY (BK666_08540, A0A423K985)
  UDP-N-acetyl-alpha-D-muramoyl-L-alanyl-gamma-D-glutamyl-meso-2,6-diaminopimeloyl-D-alanyl-D-alanine + di-trans,octa-cis-undecaprenyl phosphate = di-trans,octa-cis-undecaprenyl diphospho-N-acetyl-alpha-D-muramoyl-L-alanyl-D-glutamyl-meso-2,6-diaminopimeloyl-D-alanyl-D-alanine + UMP [RHEA:28386]
Member: undecaprenyldiphospho-muramoylpentapeptide beta-N-acetylglucosaminyltransferase (EC 2.4.1.227). Genes: murG (BLL42_18460, A0A1J0ENI8), murG (BK666_08555, A0A423K987)
  di-trans,octa-cis-undecaprenyl diphospho-N-acetyl-alpha-D-muramoyl-L-alanyl-D-glutamyl-meso-2,6-diaminopimeloyl-D-alanyl-D-alanine + UDP-N-acetyl-alpha-D-glucosamine = di-trans,octa-cis-undecaprenyl diphospho-[N-acetyl-alpha-D-glucosaminyl-(1->4)]-N-acetyl-alpha-D-muramoyl-L-alanyl-D-glutamyl-meso-2,6-diaminopimeloyl-D-alanyl-D-alanine + UDP + H(+) [RHEA:31227]
Other members. Genes: BLL42_08535 (A0A1J0EI99), BLL42_10610 (A0A1J0EJ54), mrdA (BLL42_10630, A0A1J0EJB9), murJ (BLL42_17415, A0A1J0EMR3), ftsI (BLL42_18430, A0A1J0EP34), mrdA (BLL42_22640, A0A1J0ER12), BLL42_23890 (A0A1J0ER17), BLL42_22060 (A0A1J0ER51), mrdA (BK666_30360, A0A423JK20), murJ (BK666_25930, A0A423JSC6), BK666_20055 (A0A423JZF2), BK666_13940 (A0A423K463), mrdA (BK666_12115, A0A423K5M2), ftsI (BK666_08525, A0A423K989), BK666_01495 (A0A423KI24), BK666_12095 (A0A423KNB6)
